Phosphonate and phosphinate metabolism - Phocoena phocoena (harbor porpoise)
KEGG pathway pphc00440
Organism: Phocoena phocoena (harbor porpoise) (Eukaryotes > Animals > Mammals > Artiodactyla)
Genes are placed on KEGG's reference pathway by orthology. The organism may not use every step.
Only part of this genome's gene assignments is listed here.
Class: Metabolism > Metabolism of other amino acids

Natural products containing carbon-phosphorous bonds, so-called C-P compounds, are derivatives of phosphonate and phosphinate with substitution of alkyl group for hydrogen of phosphorus-hydrogen bonds. C-P compounds have been found in many organisms, but only protists and bacteria, mostly Actinobacteria, have biosynthetic capacity. A common reaction in the biosynthetic pathway is C-P bond forming reaction from phosphoenolpyruvate (PEP) to phosphonopyruvate (PnPy) catalyzed by PEP phosphomutase. 2-Aminoethylphosphonate (AEP) is the most abundant C-P compound in the natural world. AEP derivatives include phosphonoprotein, phosphonoglycan, and phosphonolipid. Other known C-P compounds are bioactive substances used in medicine (antibiotics) and agriculture (herbicide) such as fosfomycin, FR-33289, rhizocticin, and bialaphos.

## Reactions
- 2-Aminoethylphosphonate => CMP-2-aminoethylphosphonate. CTP + 2-Aminoethylphosphonate <=> Diphosphate + CMP-2-aminoethylphosphonate (R04247, EC 2.7.7.14). Catalysed by ethanolamine-phosphate cytidylyltransferase: PCYT2 (136138082).
- CMP-2-aminoethylphosphonate => Diacylglyceryl-2-aminoethylphosphonate. CMP-2-aminoethylphosphonate + 1,2-Diacyl-sn-glycerol <=> CMP + Diacylglyceryl-2-aminoethylphosphonate (R04920, EC 2.7.8.1). Catalysed by ethanolaminephosphotransferase: SELENOI (136133740); choline/ethanolamine phosphotransferase: CEPT1 (136124587).
- N-Trimethyl-2-aminoethylphosphonate => CMP-N-trimethyl-2-aminoethylphosphonate. CTP + N-Trimethyl-2-aminoethylphosphonate <=> Diphosphate + CMP-N-trimethyl-2-aminoethylphosphonate (R02590, EC 2.7.7.15). Catalysed by choline-phosphate cytidylyltransferase: PCYT1A (136122143), PCYT1B (136142620).
- CMP-N-trimethyl-2-aminoethylphosphonate => Diacylglyceryl-N-trimethyl-2-aminoethylphosphonate. CMP-N-trimethyl-2-aminoethylphosphonate + 1,2-Diacyl-sn-glycerol <=> CMP + Diacylglyceryl-N-trimethyl-2-aminoethylphosphonate (R04922, EC 2.7.8.2). Catalysed by diacylglycerol cholinephosphotransferase: CHPT1 (136130366); choline/ethanolamine phosphotransferase: CEPT1.
